# Protein biosynthesis > organelle machinery > plastidial ribosome biogenesis > rRNA maturation > exoribonuclease (ERIL)

Organism: Solanum lycopersicum
Source: MapMan bin assignment (MapMan store resource 539)

Genes assigned to this bin (1):
- LOC101262330 (uncharacterized exonuclease domain-containing protein At3g15140)

Identifier: 17.6.2.1.2
Parent bin: Protein biosynthesis > organelle machinery > plastidial ribosome biogenesis > rRNA maturation
